Organism: Lactuca sativa
Source: MapMan bin assignment (PLAZA 5.0)

Genes assigned to this bin (6):
Lsat_1_v5_gn_9_117600, Lsat_1_v5_gn_9_35140, Lsat_1_v5_gn_5_150780, Lsat_1_v5_gn_8_142521, Lsat_1_v5_gn_9_46440, Lsat_1_v5_gn_3_49920

MapMan bin: Nucleotide metabolism > purines > GMP biosynthesis > AMP deaminase activities > membrane-associated AMP deaminase (FAC1)
Identifier: 6.1.2.1.1
Parent bin: Nucleotide metabolism > purines > GMP biosynthesis > AMP deaminase activities
